Lipid metabolism > fatty acid biosynthesis > plastidial fatty acid synthase (ptFAS) system
Carica papaya, MapMan bin assignment (PLAZA 5.0)

Identifier: 5.1.4
Parent bin: Lipid metabolism > fatty acid biosynthesis
Child terms with annotated genes: Lipid metabolism > fatty acid biosynthesis > plastidial fatty acid synthase (ptFAS) system > acyl carrier protein (ptACP) (4); Lipid metabolism > fatty acid biosynthesis > plastidial fatty acid synthase (ptFAS) system > ketoacyl-ACP synthase (ptKAS) activities (3); Lipid metabolism > fatty acid biosynthesis > plastidial fatty acid synthase (ptFAS) system > hydroxyacyl-ACP dehydratase (ptHD) (1); Lipid metabolism > fatty acid biosynthesis > plastidial fatty acid synthase (ptFAS) system > enoyl-ACP reductase (ER) (1); Lipid metabolism > fatty acid biosynthesis > plastidial fatty acid synthase (ptFAS) system > elongation of exogenous fatty acid chains (1); Lipid metabolism > fatty acid biosynthesis > plastidial fatty acid synthase (ptFAS) system > termination of fatty acid chains (2)

Lipid metabolism > fatty acid biosynthesis > plastidial fatty acid synthase (ptFAS) system > acyl carrier protein (ptACP) (4):
Cpa.g.sc16.107 Cpa.g.sc4.111 Cpa.g.sc82.20 Cpa.g.sc117.26

Lipid metabolism > fatty acid biosynthesis > plastidial fatty acid synthase (ptFAS) system > ketoacyl-ACP synthase (ptKAS) activities (3):
- Cpa.g.sc166.28
- Cpa.g.sc29.131
- Cpa.g.sc79.6

Lipid metabolism > fatty acid biosynthesis > plastidial fatty acid synthase (ptFAS) system > hydroxyacyl-ACP dehydratase (ptHD) (1):
- Cpa.g.sc20.223

Lipid metabolism > fatty acid biosynthesis > plastidial fatty acid synthase (ptFAS) system > enoyl-ACP reductase (ER) (1):
Cpa.g.c30861

Lipid metabolism > fatty acid biosynthesis > plastidial fatty acid synthase (ptFAS) system > elongation of exogenous fatty acid chains (1):
Cpa.g.sc157.34

Lipid metabolism > fatty acid biosynthesis > plastidial fatty acid synthase (ptFAS) system > termination of fatty acid chains (2):
Cpa.g.sc4.167, Cpa.g.sc428.2
